C21-steroid hormone metabolism in Electrophorus electricus

Class: Lipid metabolism. Proteins placed by automatic annotation (unreviewed entries).

Member: cholesterol monooxygenase (side-chain-cleaving) (EC 1.14.15.6). Genes: LOC113573160 (A0A4W4DUW7)
  6 reduced [adrenodoxin] + cholesterol + 3 O2 + 6 H(+) = 4-methylpentanal + pregnenolone + 6 oxidized [adrenodoxin] + 4 H2O [RHEA:35739]
